2-oxoglutarate decarboxylation to succinyl-CoA

Organism: Brassica rapa FPsc
Source: Brapa_fpscCyc enzyme list, placed on PMN pathways by enzyme name (computationally predicted pathway/genome database)

Identifier: PWY-5084
Synonyms: 2-oxoglutarate dehydrogenase complex; 2-ketoglutarate dehydrogenase complex; 2-oxoglutarate dehydrogenase system; 2-ketoglutarate dehydrogenase system; α-ketoglutarate dehydrogenase system
Pathway class: Respiration
Evidence in the reference record: experimental

Summary (from the reference record of this pathway):
General Information: 2-oxo acid dehydrogenase complexes convert 2-oxo acids to the corresponding acyl-CoA derivatives and produce NADH and CO2 in an irreversible reaction. Five members of this family are known at present, including the pyruvate decarboxylase complex (PDHC, see pyruvate decarboxylation to acetyl CoA), the α-ketoglutarate dehydrogenase complex (OGDHC; this pathway) and the glycine decarboxylase complex (GDHC; see photorespiration). They all function at strategic points in (usually aerobic) catabolic pathways and are subject to stringent control [PMID 9655933]. With the exception of GDHC, the 2-oxo acid dehydrogenase complexes share a common structure. They consist of three main components, namely a 2-oxo acid dehydrogenase (E1), a dihydrolipoamide acyltransferase (E2), and dihydrolipoamide dehydrogenase (E3). In mitochondria, the E1 component is a heterodimer composed of two subunits. E1, which contains a thiamin diphosphate cofactor, catalyzes the binding of the 2-oxo acid to the lipoyl group of E2, which then transfers an acyl group (the nature of the acyl group depends on the particular enzyme) to coenzyme A, forming an acyl-CoA, while reducing the lipoyl group to dihydrolipoyl. E3 then transfers the protons to NAD+, forming NADH and restoring the dihydrolipoyllysine group back to lipoyllysine. The pathway illustrated here presents the reactions catalyzed by the α-ketoglutarate dehydrogenase complex, a key enzyme of the TCA cycle II (plants and fungi). These reactions are summarized by the general reaction 2-oxoglutarate + coenzyme A + NAD+ → succinyl-CoA + CO2 + NADH.

Steps:
1. 2-oxoglutarate + a [2-oxoglutarate dehydrogenase E2 protein] N6-lipoyl-L-lysine + H+ => a [2-oxoglutarate dehydrogenase E2 protein] N6-S-succinyldihydrolipoyl-L-lysine + CO2 (EC 1.2.4.2; 2OXOGLUTDECARB-RXN)
   enzyme: 2-oxoglutarate decarboxylase, encoded by Brara.I01869, Brara.F02446, Brara.G01661
   follows step 3
2. coenzyme A + a [2-oxoglutarate dehydrogenase E2 protein] N6-S-succinyldihydrolipoyl-L-lysine => succinyl-CoA + a [2-oxoglutarate dehydrogenase E2 protein] N6-dihydrolipoyl-L-lysine (EC 2.3.1.61; RXN0-1147)
   enzyme: dihydrolipoyltranssuccinylase, encoded by Brara.H02687, Brara.C01317, Brara.B01347, Brara.J00961
3. a [2-oxoglutarate dehydrogenase E2 protein] N6-dihydrolipoyl-L-lysine + NAD+ => a [2-oxoglutarate dehydrogenase E2 protein] N6-lipoyl-L-lysine + NADH + H+ (EC 1.8.1.4; RXN-7716)
   no enzyme is linked to this step in the database

Genes (7): Brara.I01869, Brara.F02446, Brara.G01661, Brara.H02687, Brara.C01317, Brara.B01347, Brara.J00961
